Phenylalanine, tyrosine and tryptophan biosynthesis - Aeromonas hydrophila MX16A
KEGG pathway aaj00400
Organism: Aeromonas hydrophila MX16A (Prokaryotes > Bacteria > other Gammaproteobacteria > Aeromonas)
Derived from the reference map by orthology, which does not show that the pathway is active here.
Class: Metabolism > Amino acid metabolism

Shikimate pathway, phosphoenolpyruvate + erythrose-4P => chorismate (module M00022, complete in this genome)
1) Phosphoenolpyruvate + D-Erythrose 4-phosphate => 2-Dehydro-3-deoxy-D-arabino-heptonate 7-phosphate. Phosphoenolpyruvate + D-Erythrose 4-phosphate + H2O <=> 2-Dehydro-3-deoxy-D-arabino-heptonate 7-phosphate + Orthophosphate (R01826, EC 2.5.1.54). Catalysed by 3-deoxy-7-phosphoheptulonate synthase: BOQ57_08040, BOQ57_12590, BOQ57_14040, BOQ57_15345.
2) 2-Dehydro-3-deoxy-D-arabino-heptonate 7-phosphate => 3-Dehydroquinate. 2-Dehydro-3-deoxy-D-arabino-heptonate 7-phosphate <=> 3-Dehydroquinate + Orthophosphate (R03083, EC 4.2.3.4). Catalysed by 3-dehydroquinate synthase: BOQ57_16345.
3) 3-Dehydroquinate <=> 3-Dehydroshikimate. 3-Dehydroquinate <=> 3-Dehydroshikimate + H2O (R03084, EC 4.2.1.10). Catalysed by 3-dehydroquinate dehydratase II: BOQ57_17125.
4) 3-Dehydroshikimate <=> Shikimate. Shikimate + NADP+ <=> 3-Dehydroshikimate + NADPH + H+ (R02413, EC 1.1.1.25). Catalysed by shikimate dehydrogenase: BOQ57_01215.
5) Shikimate => Shikimate 3-phosphate. ATP + Shikimate <=> ADP + Shikimate 3-phosphate (R02412, EC 2.7.1.71). Catalysed by shikimate kinase: BOQ57_16350.
6) Shikimate 3-phosphate <=> 5-O-(1-Carboxyvinyl)-3-phosphoshikimate. Phosphoenolpyruvate + Shikimate 3-phosphate <=> Orthophosphate + 5-O-(1-Carboxyvinyl)-3-phosphoshikimate (R03460, EC 2.5.1.19). Catalysed by 3-phosphoshikimate 1-carboxyvinyltransferase: BOQ57_12595.
7) 5-O-(1-Carboxyvinyl)-3-phosphoshikimate => Chorismate. 5-O-(1-Carboxyvinyl)-3-phosphoshikimate <=> Chorismate + Orthophosphate (R01714, EC 4.2.3.5). Catalysed by chorismate synthase: BOQ57_10490.

Tryptophan biosynthesis, chorismate => tryptophan (module M00023, complete in this genome)
1) Chorismate => Anthranilate. Chorismate + Ammonia <=> Anthranilate + Pyruvate + H2O (R00985, EC 4.1.3.27). Catalysed by anthranilate synthase component I: BOQ57_14995; anthranilate synthase component II: BOQ57_15000. Alternatively: Chorismate + L-Glutamine <=> Anthranilate + Pyruvate + L-Glutamate (R00986, EC 4.1.3.27). Catalysed by anthranilate synthase component I: BOQ57_14995; anthranilate synthase component II: BOQ57_15000.
2) Anthranilate <=> N-(5-Phospho-D-ribosyl)anthranilate. N-(5-Phospho-D-ribosyl)anthranilate + Diphosphate <=> Anthranilate + 5-Phospho-alpha-D-ribose 1-diphosphate (R01073, EC 2.4.2.18). Catalysed by anthranilate phosphoribosyltransferase: BOQ57_15005.
3) N-(5-Phospho-D-ribosyl)anthranilate <=> 1-(2-Carboxyphenylamino)-1-deoxy-D-ribulose 5-phosphate (R03509, EC 5.3.1.24). Catalysed by indole-3-glycerol phosphate synthase / phosphoribosylanthranilate isomerase: BOQ57_15010.
4) 1-(2-Carboxyphenylamino)-1-deoxy-D-ribulose 5-phosphate <=> Indoleglycerol phosphate. 1-(2-Carboxyphenylamino)-1-deoxy-D-ribulose 5-phosphate <=> Indoleglycerol phosphate + CO2 + H2O (R03508, EC 4.1.1.48). Catalysed by indole-3-glycerol phosphate synthase / phosphoribosylanthranilate isomerase: BOQ57_15010.
5) Indoleglycerol phosphate <=> L-Tryptophan. L-Serine + Indoleglycerol phosphate <=> L-Tryptophan + D-Glyceraldehyde 3-phosphate + H2O (R02722, EC 4.2.1.20). Catalysed by tryptophan synthase alpha chain: BOQ57_15020; tryptophan synthase beta chain: BOQ57_15015.

Phenylalanine biosynthesis, chorismate => phenylpyruvate => phenylalanine (module M00024, complete in this genome)
1) Chorismate <=> Prephenate (R01715, EC 5.4.99.5). Catalysed by chorismate mutase / prephenate dehydratase: BOQ57_05275; chorismate mutase / prephenate dehydrogenase: tyrA (BOQ57_08045).
2) Prephenate => Phenylpyruvate. Prephenate <=> Phenylpyruvate + H2O + CO2 (R01373, EC 4.2.1.51). Catalysed by chorismate mutase / prephenate dehydratase: BOQ57_05275.
3) Phenylpyruvate <=> L-Phenylalanine. L-Phenylalanine + 2-Oxoglutarate <=> Phenylpyruvate + L-Glutamate (R00694, EC 2.6.1.1, 2.6.1.57, 2.6.1.9). Catalysed by aspartate aminotransferase: BOQ57_14290; histidinol-phosphate aminotransferase: BOQ57_11680; aromatic-amino-acid transaminase: BOQ57_03040.

Tyrosine biosynthesis, chorismate => HPP => tyrosine (module M00025, complete in this genome)
1) Chorismate <=> Prephenate. Reaction R01715 (BOQ57_05275, tyrA), as in step 1 of module M00024.
2) Prephenate <=> 3-(4-Hydroxyphenyl)pyruvate. Prephenate + NAD+ <=> 3-(4-Hydroxyphenyl)pyruvate + CO2 + NADH + H+ (R01728, EC 1.3.1.12). Catalysed by chorismate mutase / prephenate dehydrogenase: tyrA.
3) 3-(4-Hydroxyphenyl)pyruvate <=> L-Tyrosine. L-Tyrosine + 2-Oxoglutarate <=> 3-(4-Hydroxyphenyl)pyruvate + L-Glutamate (R00734, EC 2.6.1.1, 2.6.1.57, 2.6.1.9). Catalysed by aspartate aminotransferase: BOQ57_14290; histidinol-phosphate aminotransferase: BOQ57_11680; aromatic-amino-acid transaminase: BOQ57_03040.

Further reactions
  Prephenate => L-Arogenate. Oxaloacetate + L-Arogenate <=> L-Aspartate + Prephenate (R01731, EC 2.6.1.57). Catalysed by aromatic-amino-acid transaminase: BOQ57_03040.
  L-Arogenate => L-Phenylalanine. L-Arogenate <=> L-Phenylalanine + H2O + CO2 (R00691, EC 4.2.1.51). Catalysed by chorismate mutase / prephenate dehydratase: BOQ57_05275.
  Indoleglycerol phosphate <=> Indole. Indoleglycerol phosphate <=> Indole + D-Glyceraldehyde 3-phosphate (R02340, EC 4.2.1.20). Catalysed by tryptophan synthase alpha chain: BOQ57_15020; tryptophan synthase beta chain: BOQ57_15015.
  Indole => L-Tryptophan. L-Serine + Indole <=> L-Tryptophan + H2O (R00674, EC 4.2.1.20). Catalysed by tryptophan synthase alpha chain: BOQ57_15020; tryptophan synthase beta chain: BOQ57_15015.
  L-Phenylalanine => L-Tyrosine. Tetrahydrobiopterin + L-Phenylalanine + Oxygen <=> Dihydrobiopterin + L-Tyrosine + H2O (R01795, EC 1.14.16.1). Catalysed by phenylalanine-4-hydroxylase: BOQ57_09255.

Modules complete in this genome
  Shikimate pathway, phosphoenolpyruvate + erythrose-4P => chorismate (M00022)
  Tryptophan biosynthesis, chorismate => tryptophan (M00023)
  Phenylalanine biosynthesis, chorismate => phenylpyruvate => phenylalanine (M00024)
  Tyrosine biosynthesis, chorismate => HPP => tyrosine (M00025)
